Pathway: Cobalamin transport and metabolism - Sinomicrobium kalidii
KEGG pathway sinh04980
Organism: Sinomicrobium kalidii (Prokaryotes > Bacteria > Bacteroidota > Sinomicrobium)
Genes are placed on KEGG's reference pathway by orthology. The organism may not use every step.
Only part of this genome's gene assignments is listed here.
Class: Organismal Systems > Digestive system

Interactions and regulation (reference wiring, genes placed by orthology)
* Cobamide coenzyme activates scpA/LS482_02260 [MUT].
* Cobamide coenzyme binds meaB.
* meaB binds scpA/LS482_02260 [MUT].

Genes
* metH (LS482_03980): methionine synthase [K00548; EC 2.1.1.13]
* LS482_03985: homocysteine S-methyltransferase family protein [K00548; EC 2.1.1.13]
* LS482_02260: methylmalonyl-CoA mutase subunit beta [K01847; EC 5.4.99.2]
* scpA (LS482_02270): methylmalonyl-CoA mutase [K01847; EC 5.4.99.2]
* meaB (LS482_04555): GTPase [K07588; EC 3.6.5.-]
